Organism: Vigna unguiculata. Proteins placed by automatic annotation (unreviewed entries).

Sub-pathway: UDP from UMP (UMPK route)
Step 1 of 1: UMP kinase (EC 2.7.4.22). Genes: DEO72_LG2g5170 (A0A4D6L8H6)
  UMP + ATP = UDP + ADP [RHEA:24400]

Sub-pathway: CTP from UDP
Step 2 of 2: CTP synthase (glutamine hydrolyzing) (EC 6.3.4.2). Genes: DEO72_LG2g1742 (A0A4D6KYL5), DEO72_LG3g525 (A0A4D6LCH2), DEO72_LG6g806 (A0A4D6M8D1), DEO72_LG8g1299 (A0A4D6MTS7), DEO72_LG9g1662 (A0A4D6N036)
  UTP + L-glutamine + ATP + H2O = CTP + L-glutamate + ADP + phosphate + 2 H(+) [RHEA:26426]

Not placed at a step:
Other members. Genes: DEO72_LG9g907 (A0A4D6MXW2)

Pathway: CTP biosynthesis via de novo pathway (pyrimidine metabolism) in Vigna unguiculata.
